One subsystem of 9925 (GEMsforTrophicLevels), a genome-scale metabolic model of Capra hircus: 6 reactions and 3 genes.

1. Phenylalanine Transaminase, Mitochondrial, EC 2.6.1.58
   AKG + phenylalanine ⇌ glutamate + phenylpyruvate  (mitochondria)
   Genes: GOT2 or TAT

2. Formation of Phenyl-Lactate, EC 1.1.1.28
   NAD+ + Phenyllactate ⇌ H+ + NADH + phenylpyruvate  (cytosol)

3. Hydroxylation of 3- (3-Hydroxyphenyl)Propionate, EC 3.1.1.4
   H+ + NADPH + O2 + 3-(3-Hydroxy-Phenyl)Propionate → H2O + NADP+ + 3-(3-Hydroxy-Phenyl)Propionate Hydroxy Derivative  (cytosol)
   Evidence: PMID 11375750

4. Glucuronidation of 3- (3-Hydroxyphenyl)Propionate Hydroxy Derivative
   UDP-glucuronate + 3-(3-Hydroxy-Phenyl)Propionate Hydroxy Derivative → H+ + UDP + 3-(3-Hydroxy-Phenyl)Propionate Hydroxy Derivative Glucuronide  (cytosol)
   Evidence: PMID 11375750

5. Phenylacetate Coenzyme A Ligase, Mitochondrial
   ATP + CoA + phenylacetate → AMP + PPi + phenylacetyl-CoA  (mitochondria)

6. Glycine-N-Acetyltransferase
   glycine + phenylacetyl-CoA ⇌ CoA + H+ + phenylacetylglycine  (mitochondria)
   Genes: LOC102176061
   Evidence: PMID 18854818, 21591676

Genes: GOT2, TAT, LOC102176061

Subsystem: Phenylalanine metabolism